A KEGG organism pathway
Organism: Bartonella schoenbuchensis (Prokaryotes > Bacteria > Alphaproteobacteria > Bartonella)
The steps and any description are KEGG's general ones. This genome's genes are matched to them by orthology.
Only part of this genome's gene assignments is listed here.

[Reactions]
* Acyl phosphate + sn-Glycerol 3-phosphate => 1-Acyl-sn-glycerol 3-phosphate. Acyl phosphate + sn-Glycerol 3-phosphate <=> 1-Acyl-sn-glycerol 3-phosphate + Orthophosphate (R12241, EC 2.3.1.275). Catalysed by acyl phosphate:glycerol-3-phosphate acyltransferase: plsY (AAJP84_02190).
* Acyl-[acyl-carrier protein] => Acyl phosphate. Acyl-[acyl-carrier protein] + Orthophosphate <=> Acyl phosphate + Acyl-carrier protein (R12240, EC 2.3.1.274). Catalysed by phosphate acyltransferase: plsX (AAJP84_02355).

The pathway described above: Glycerolipid metabolism - Bartonella schoenbuchensis
KEGG pathway bsch00561
Class: Metabolism > Lipid metabolism
